Organism: Sulfobacillus acidophilus DSM 10332. Proteins placed by automatic annotation (unreviewed entries).

Sub-pathway: L-homoserine from L-aspartate
Step 1 of 3: aspartate kinase (EC 2.7.2.4). Genes: Sulac_0946 (G8TSS1), Sulac_1884 (G8U0S4)
  L-aspartate + ATP = 4-phospho-L-aspartate + ADP [RHEA:23776]
Step 3 of 3: homoserine dehydrogenase (EC 1.1.1.3). Genes: Sulac_2585 (G8TWQ8)
  L-homoserine + NADP(+) = L-aspartate 4-semialdehyde + NADPH + H(+) [RHEA:15761]

Sub-pathway: O-acetyl-L-homoserine from L-homoserine
Step 1 of 1: homoserine O-acetyltransferase (EC 2.3.1.31). Genes: metXA (Sulac_1084, G8TTZ3)
  L-homoserine + acetyl-CoA = O-acetyl-L-homoserine + CoA [RHEA:13701]

Pathway: L-methionine biosynthesis via de novo pathway (amino-acid biosynthesis) in Sulfobacillus acidophilus DSM 10332.
